# Protein biosynthesis > ribosome biogenesis > large ribosomal subunit (LSU) > LSU processome > pre-60S ribosomal subunit nuclear assembly > regulatory GTPase (NUG2)

Organism: Hordeum vulgare
Source: MapMan bin assignment (PLAZA 5.0)

Genes assigned to this bin (1):
- Horvu_MOREX_4H01G264500

Identifier: 17.1.2.2.1.15
Parent bin: Protein biosynthesis > ribosome biogenesis > large ribosomal subunit (LSU) > LSU processome > pre-60S ribosomal subunit nuclear assembly
